Organism: Hymenobacter elongatus. Proteins placed by automatic annotation (unreviewed entries).

Sub-pathway: (S)-malate from isocitrate
Step 2 of 2: malate synthase (EC 2.3.3.9). Genes: aceB (E5J99_10115, A0A4Z0PMQ3)
  glyoxylate + acetyl-CoA + H2O = (S)-malate + CoA + H(+) [RHEA:18181]

Pathway: glyoxylate cycle (carbohydrate metabolism) in Hymenobacter elongatus.
